Organism: Pseudoroseomonas cervicalis ATCC 49957. Proteins placed by automatic annotation (unreviewed entries).

Sub-pathway: cob(II)yrinate a,c-diamide from sirohydrochlorin (anaerobic route)
Step 6 of 10: cobalt-precorrin-5B (C(1))-methyltransferase (EC 2.1.1.195). Genes: cbiD (HMPREF0731_1786, D5RL25)
  Co-precorrin-5B + S-adenosyl-L-methionine = Co-precorrin-6A + S-adenosyl-L-homocysteine [RHEA:26285]

Sub-pathway: adenosylcobalamin from cob(II)yrinate a,c-diamide
Step 2 of 7: corrinoid adenosyltransferase (EC 2.5.1.17). Genes: cobO (HMPREF0731_1803, D5RL42), HMPREF0731_1871 (D5RLB0)
  2 cob(II)yrinate a,c diamide + reduced [electron-transfer flavoprotein] + 2 ATP = 2 adenosylcob(III)yrinate a,c-diamide + 2 triphosphate + oxidized [electron-transfer flavoprotein] + 3 H(+) [RHEA:11528]
  2 cob(II)alamin + reduced [electron-transfer flavoprotein] + 2 ATP = 2 adenosylcob(III)alamin + 2 triphosphate + oxidized [electron-transfer flavoprotein] + 3 H(+) [RHEA:28671]
Step 5 of 7: adenosylcobinamide-phosphate guanylyltransferase (EC 2.7.7.62); adenosylcobinamide kinase (EC 2.7.1.156). Genes: cobU (HMPREF0731_1802, D5RL41)
  adenosylcob(III)inamide phosphate + GTP + H(+) = adenosylcob(III)inamide-GDP + diphosphate [RHEA:22712]
  adenosylcob(III)inamide + ATP = adenosylcob(III)inamide phosphate + ADP + H(+) [RHEA:15769]
  adenosylcob(III)inamide + GTP = adenosylcob(III)inamide phosphate + GDP + H(+) [RHEA:15765]
Step 7 of 7: adenosylcobinamide-GDP ribazoletransferase (EC 2.7.8.26). Genes: cobS (HMPREF0731_1783, D5RL22)
  alpha-ribazole + adenosylcob(III)inamide-GDP = adenosylcob(III)alamin + GMP + H(+) [RHEA:16049]
  alpha-ribazole 5'-phosphate + adenosylcob(III)inamide-GDP = adenosylcob(III)alamin 5'-phosphate + GMP + H(+) [RHEA:23560]

Not placed at a step:
Other members. Genes: cobM (HMPREF0731_1788, D5RL27), cbiE (HMPREF0731_1789, D5RL28), cobK (HMPREF0731_1790, D5RL29), cobJ (HMPREF0731_1791, D5RL30), cobI (HMPREF0731_1792, D5RL31), cobH (HMPREF0731_1793, D5RL32), cobQ (HMPREF0731_1805, D5RL44), cobD (HMPREF0731_1810, D5RL49)

Pathway: adenosylcobalamin biosynthesis (cofactor biosynthesis) in Pseudoroseomonas cervicalis ATCC 49957.
